A KEGG organism pathway
Organism: Urechidicola croceus (Prokaryotes > Bacteria > Bacteroidota > Urechidicola)
The steps and any description are KEGG's general ones. This genome's genes are matched to them by orthology.
Only part of this genome's gene assignments is listed here.

Reaction sequence 1 (genes listed for only part of it)
Step 1: Ammonia => L-Glutamine. ATP + L-Glutamate + Ammonia <=> ADP + Orthophosphate + L-Glutamine (R00253, EC 6.3.1.2). Catalysed by glutamine synthetase: LPB138_06640, LPB138_06645.
Step 2: L-Glutamine => Carbamoyl phosphate. 2 ATP + L-Glutamine + HCO3- + H2O <=> 2 ADP + Orthophosphate + L-Glutamate + Carbamoyl phosphate (R00575, EC 6.3.5.5). Catalysed by carbamoyl-phosphate synthase large subunit: LPB138_00205; carbamoyl-phosphate synthase small subunit: LPB138_14540.
Step 3: Carbamoyl phosphate => L-Citrulline. Reaction R01398.
Step 4: L-Citrulline => N-(L-Arginino)succinate. ATP + L-Citrulline + L-Aspartate <=> AMP + Diphosphate + N-(L-Arginino)succinate (R01954, EC 6.3.4.5). Catalysed by argininosuccinate synthase: LPB138_06980.
Step 5: N-(L-Arginino)succinate => L-Arginine. N-(L-Arginino)succinate <=> Fumarate + L-Arginine (R01086, EC 4.3.2.1). Catalysed by argininosuccinate lyase: LPB138_07030.
Step 6: L-Arginine => CO2 + Ammonia. Reaction R13308.

Further reactions
N-Acetyl-L-glutamate 5-semialdehyde => N-Acetylornithine. N-Acetylornithine + 2-Oxoglutarate <=> N-Acetyl-L-glutamate 5-semialdehyde + L-Glutamate (R02283, EC 2.6.1.11). Catalysed by acetylornithine/N-succinyldiaminopimelate aminotransferase: LPB138_06995.
L-Glutamate <=> Ammonia. L-Glutamate + NADP+ + H2O <=> 2-Oxoglutarate + Ammonia + NADPH + H+ (R00248, EC 1.4.1.4). Catalysed by glutamate dehydrogenase (NADP+): LPB138_10515.
L-Glutamine => Ammonia. L-Glutamine + H2O <=> L-Glutamate + Ammonia (R00256, EC 6.3.5.5). Catalysed by carbamoyl-phosphate synthase large subunit: LPB138_00205; carbamoyl-phosphate synthase small subunit: LPB138_14540.
2-Oxoglutarate => L-Glutamate. L-Aspartate + 2-Oxoglutarate <=> Oxaloacetate + L-Glutamate (R00355, EC 2.6.1.1). Catalysed by aspartate aminotransferase: LPB138_04705, LPB138_09115.

The pathway described above: Arginine biosynthesis - Urechidicola croceus
KEGG pathway lul00220
Class: Metabolism > Amino acid metabolism
